Organism: Effusibacillus dendaii. Proteins placed by automatic annotation (unreviewed entries).

Sub-pathway: menaquinol from 1,4-dihydroxy-2-naphthoate
Step 1 of 2: 1,4-dihydroxy-2-naphthoate polyprenyltransferase (EC 2.5.1.74). Genes: menA (skT53_11980, A0A7I8D7S5)
  an all-trans-polyprenyl diphosphate + 1,4-dihydroxy-2-naphthoate + H(+) = a 2-demethylmenaquinol + CO2 + diphosphate [RHEA:26478]
Step 2 of 2: demethylmenaquinone methyltransferase (EC 2.1.1.163). Genes: menG_1 (skT53_03700, A0A7I8D5L8)
  a 2-demethylmenaquinol + S-adenosyl-L-methionine = a menaquinol + S-adenosyl-L-homocysteine + H(+) [RHEA:42640]

Not placed at a step:
Member: o-succinylbenzoate--CoA ligase (EC 6.2.1.26). Genes: menE (skT53_12960, A0A7I8DEH4)
  2-succinylbenzoate + ATP + CoA = 2-succinylbenzoyl-CoA + AMP + diphosphate [RHEA:17009]
Member: 2-succinyl-5-enolpyruvyl-6-hydroxy-3-cyclohexene-1-carboxylic-acid synthase (EC 2.2.1.9). Genes: menD (skT53_12930, A0A7I8D838)
  isochorismate + 2-oxoglutarate + H(+) = 5-enolpyruvoyl-6-hydroxy-2-succinyl-cyclohex-3-ene-1-carboxylate + CO2 [RHEA:25593]
Member: 2-succinyl-6-hydroxy-2,4-cyclohexadiene-1-carboxylate synthase (EC 4.2.99.20). Genes: menH (skT53_12940, A0A7I8DBH1)
  5-enolpyruvoyl-6-hydroxy-2-succinyl-cyclohex-3-ene-1-carboxylate = (1R,6R)-6-hydroxy-2-succinyl-cyclohexa-2,4-diene-1-carboxylate + pyruvate [RHEA:25597]
Member: 1,4-dihydroxy-2-naphthoyl-CoA synthase (EC 4.1.3.36). Genes: menB (skT53_12950, A0A7I8DCR0)
  2-succinylbenzoyl-CoA + H(+) = 1,4-dihydroxy-2-naphthoyl-CoA + H2O [RHEA:26562]
Other members. Genes: menC (skT53_13010, A0A7I8DBU8)

Pathway: menaquinone biosynthesis (quinol/quinone metabolism) in Effusibacillus dendaii.
